Mureine biosynthesis in Yersinia enterocolitica sub enterocolitica 8081

Genome GCF_000009345.1 (Gammaproteobacteria); 11 of 11 orthologous groups present.

- MurA, UDP-N-acetylglucosamine enolpyruvyl transferase (COG0766; EC 2.5.1.7): YE_RS18795 (WP_005162439.1, 422 aa)
  phosphoenolpyruvate + UDP-N-acetyl-alpha-D-glucosamine = UDP-N-acetyl-3-O-(1-carboxyvinyl)-alpha-D-glucosamine + phosphate
- MurB, UDP-N-acetylmuramate dehydrogenase (COG0812; 1.3.1.98): YE_RS01415 (WP_005175719.1, 345 aa)
  UDP-N-acetyl-alpha-D-muramate + NADP(+) = UDP-N-acetyl-3-O-(1-carboxyvinyl)-alpha-D-glucosamine + NADPH + H(+)
- MurC, UDP-N-acetylmuramate-alanine ligase (COG0773; EC 6.3.2.8): YE_RS02140 (WP_011815442.1, 461 aa), YE_RS03430 (WP_011815569.1, 491 aa)
  UDP-N-acetyl-alpha-D-muramate + L-alanine + ATP = UDP-N-acetyl-alpha-D-muramoyl-L-alanine + ADP + phosphate + H(+)
- MurD, UDP-N-acetylmuramoylalanine-D-glutamate ligase (COG0771; EC 6.3.2.9): YE_RS03415 (WP_005167071.1, 444 aa)
  UDP-N-acetyl-alpha-D-muramoyl-L-alanine + D-glutamate + ATP = UDP-N-acetyl-alpha-D-muramoyl-L-alanyl-D-glutamate + ADP + phosphate + H(+)
- MurE, UDP-N-acetylmuramyl tripeptide synthase (COG0769; EC 6.3.2.13): YE_RS03400 (WP_042661306.1, 495 aa)
  UDP-N-acetyl-alpha-D-muramoyl-L-alanyl-D-glutamate + meso-2,6-diaminopimelate + ATP = UDP-N-acetyl-alpha-D-muramoyl-L-alanyl-gamma-D-glutamyl-meso-2,6-diaminopimelate + ADP + phosphate + H(+)
- MurF, UDP-N-acetylmuramyl pentapeptide synthase (COG0770; EC 6.3.2.10): YE_RS03405 (WP_011815567.1, 454 aa)
  UDP-N-acetyl-alpha-D-muramoyl-L-alanyl-gamma-D-glutamyl-L-lysine + D-alanyl-D-alanine + ATP = UDP-N-acetyl-alpha-D-muramoyl-L-alanyl-gamma-D-glutamyl-L-lysyl-D-alanyl-D-alanine + ADP + phosphate + H(+)
- Rfe, UDP-N-acetylmuramyl pentapeptide phosphotransferase/UDP-N-acetylglucosamine-1-phosphate transferase (COG0472; EC 2.7.8.13): YE_RS00880 (WP_005176219.1, 365 aa), YE_RS03410 (WP_005167069.1, 360 aa)
  UDP-N-acetyl-alpha-D-muramoyl-L-alanyl-gamma-D-glutamyl-L-lysyl-D-alanyl-D-alanine + di-trans,octa-cis-undecaprenyl phosphate = Mur2Ac(oyl-L-Ala-gamma-D-Glu-L-Lys-D-Ala-D-Ala)-di-trans,octa-cis-undecaprenyl diphosphate + UMP
- MurG, UDP-N-acetylglucosamine:LPS N-acetylglucosamine transferase (COG0707; EC 2.4.1.227): YE_RS03425 (WP_011815568.1, 355 aa)
  Mur2Ac(oyl-L-Ala-gamma-D-Glu-L-Lys-D-Ala-D-Ala)-di-trans,octa-cis-undecaprenyl diphosphate + UDP-N-acetyl-alpha-D-glucosamine = beta-D-GlcNAc-(1->4)-Mur2Ac(oyl-L-Ala-gamma-D-Glu-L-Lys-D-Ala-D-Ala)-di-trans,octa-cis-undecaprenyl diphosphate + UDP + H(+)
- MurI, Glutamate racemase (COG0796; EC 5.1.1.3): YE_RS00695 (WP_005176045.1, 287 aa)
  L-glutamate = D-glutamate
- DdlA, D-alanine-D-alanine ligase (COG1181; EC 6.3.2.4): YE_RS03435 (WP_011815570.1, 306 aa), YE_RS16085 (WP_011816930.1, 366 aa)
  2 D-alanine + ATP = D-alanyl-D-alanine + ADP + phosphate + H(+)
- Alr, Alanine racemase (COG0787; EC 5.1.1.1): YE_RS11415 (WP_011816439.1, 355 aa), YE_RS19280 (WP_005174405.1, 359 aa)
  L-alanine = D-alanine
